Organism: Manihot esculenta
Source: MapMan bin assignment (MapMan store resource 540)

Genes assigned to this bin (1):
- LOC110628499 (geranylgeranyl pyrophosphate synthase, chloroplastic)

MapMan bin: Secondary metabolism > terpenoids > isoprenyl diphosphate biosynthesis > geranyl diphosphate synthase complex > catalytic subunit LSU/IDS11
Identifier: 9.1.3.1.1
Parent bin: Secondary metabolism > terpenoids > isoprenyl diphosphate biosynthesis > geranyl diphosphate synthase complex
